Ubiquinone biosynthesis in Methylobacterium radiotolerans JCM 2831

Class: Cofactor biosynthesis. Proteins placed by automatic annotation (unreviewed entries).

Member: 4-hydroxybenzoate polyprenyltransferase (EC 2.5.1.39). Genes: ubiA (Mrad2831_5382, B1LYE5)
  all-trans-octaprenyl diphosphate + 4-hydroxybenzoate = 4-hydroxy-3-(all-trans-octaprenyl)benzoate + diphosphate [RHEA:27782]
Member: 2-methoxy-6-polyprenyl-1,4-benzoquinol methylase (EC 2.1.1.201); demethylmenaquinone methyltransferase (EC 2.1.1.163). Genes: ubiE (Mrad2831_2670, B1M243)
  a 2-methoxy-6-(all-trans-polyprenyl)benzene-1,4-diol + S-adenosyl-L-methionine = a 5-methoxy-2-methyl-3-(all-trans-polyprenyl)benzene-1,4-diol + S-adenosyl-L-homocysteine + H(+) [RHEA:28286]
  a 2-demethylmenaquinol + S-adenosyl-L-methionine = a menaquinol + S-adenosyl-L-homocysteine + H(+) [RHEA:42640]
Member: 3-demethylubiquinol 3-O-methyltransferase (EC 2.1.1.64); 2-polyprenyl-6-hydroxyphenol methylase (EC 2.1.1.222). Genes: ubiG (Mrad2831_0134, B1M763)
  a 3-demethylubiquinol + S-adenosyl-L-methionine = a ubiquinol + S-adenosyl-L-homocysteine + H(+) [RHEA:44380]
  a 3-(all-trans-polyprenyl)benzene-1,2-diol + S-adenosyl-L-methionine = a 2-methoxy-6-(all-trans-polyprenyl)phenol + S-adenosyl-L-homocysteine + H(+) [RHEA:31411]
Other members. Genes: Mrad2831_3629 (B1LVV5), Mrad2831_2671 (B1M244), Mrad2831_1660 (B1M6J5)
